FAD biosynthesis in Undibacter mobilis

Class: Cofactor biosynthesis. Proteins placed by automatic annotation (unreviewed entries).

Sub-pathway: FAD from FMN
Step 1 of 1: FAD synthase (EC 2.7.7.2); riboflavin kinase (EC 2.7.1.26). Genes: DXH78_10310 (A0A371BBF6)
  FMN + ATP + H(+) = FAD + diphosphate [RHEA:17237]
  riboflavin + ATP = FMN + ADP + H(+) [RHEA:14357]
